FAD biosynthesis in Methanospirillum purgamenti

Class: Cofactor biosynthesis. Proteins placed by automatic annotation (unreviewed entries).

Sub-pathway: FAD from FMN
Step 1 of 1: FAD synthase (EC 2.7.7.2). Genes: ribL (KHC33_16505, A0A8E7AWF1)
  FMN + ATP + H(+) = FAD + diphosphate [RHEA:17237]
